# Chromatin organisation > post-translational histone modification > histone lysine methylation > class-I histone methyltransferase activities > PRC2 histone methylation complex > associated protein factors > chromatin-silencing modulator (ALP1)

Organism: Tarenaya hassleriana
Source: MapMan bin assignment (PLAZA 5.0)

Genes assigned to this bin (1):
- THA.LOC104806905

Identifier: 12.3.3.2.1.2.4
Parent bin: Chromatin organisation > post-translational histone modification > histone lysine methylation > class-I histone methyltransferase activities > PRC2 histone methylation complex > associated protein factors
